AMP biosynthesis via salvage pathway in Bradyrhizobium rifense

Class: Purine metabolism. Proteins placed by automatic annotation (unreviewed entries).

Sub-pathway: AMP from ADP
Step 1 of 1: adenylate kinase (EC 2.7.4.3). Genes: adk (FXB40_01885, A0A5D3KNJ5)
  AMP + ATP = 2 ADP [RHEA:12973]

Sub-pathway: AMP from adenine
Step 1 of 1: adenine phosphoribosyltransferase (EC 2.4.2.7). Genes: apt (FXB40_08955, A0A5D3KWH7)
  AMP + diphosphate = 5-phospho-alpha-D-ribose 1-diphosphate + adenine [RHEA:16609]
